Organism: Lotus japonicus
Source: MapMan bin assignment (MapMan store resource 543)

Homocysteine (3):
lotjagi1g1v0716600, lotjagi2g1v0277100, lotjagi5g1v0311700

Subgroup 2 (1):
lotjagi2g1v0261000

MapMan bin: Amino acid metabolism > aspartate group amino acid biosynthesis > aspartate-derived amino acids > methionine > S-methylmethionine cycle
Identifier: 4.2.2.6.3
Parent bin: Amino acid metabolism > aspartate group amino acid biosynthesis > aspartate-derived amino acids > methionine
Child terms with annotated genes: Amino acid metabolism > aspartate group amino acid biosynthesis > aspartate-derived amino acids > methionine > S-methylmethionine cycle > homocysteine S-methyltransferase (3); Amino acid metabolism > aspartate group amino acid biosynthesis > aspartate-derived amino acids > methionine > S-methylmethionine cycle > methionine S-methyltransferase (1)
